# Intracellular Signalling Through Adenosine Receptor A2a and Adenosine (SMP0108127, PW109168)

Organism: Mus musculus
Category: Protein

## Description
A member of the G-coupled protein receptor family, the adenosine A2A receptor regulates blood flow to myocardial tissues through the action of vasodilating the coronary arteries, which can potentially lead to hypotension. The adenosine receptor A2a activates G(s) proteins which lead to the activation of adenylyl cyclase which produces the secondary messenger cAMP. cAMP activates PKA (protein kinase A) which phosphorylates downstream effectors that lead to a specific cellular response. This occurs through activation of the MAPK/ERK signaling cascade. The A2A receptor has also been demonstrated to play a role in dopamine and glutamate release in the CNS.

## Proteins
Cyclic AMP-responsive element-binding protein 1 (Creb1, Q01147); Adenosine receptor A2a (Adora2a, Q2NLC1); Rap guanine nucleotide exchange factor 3 (Rapgef3, Q8R1R1); Ras-related protein Rap-1A (Rap1a, P62835); Dual specificity mitogen-activated protein kinase kinase 7 (Map2k7, Q9R1Z6); Mitogen-activated protein kinase 10 (Mapk10, Q9R0U6); Transcription factor AP-1 (Jun, P05627); Guanine nucleotide-binding protein G(s) subunit alpha isoforms short (Gnas, Q9Z1R7); Serine/threonine-protein kinase PAK 1 (Pak1, O88643); Dual specificity mitogen-activated protein kinase kinase 6 (Map2k6, P70236); Guanine nucleotide-binding protein G(I)/G(S)/G(T) subunit beta-1 (Gnb1, P62874); Mitogen-activated protein kinase 11 (Mapk11, Q569F1); Cyclic AMP-dependent transcription factor ATF-2 (Atf2, Q64091); Partitioning defective 6 homolog alpha (Pard6a, Q6P8R2); Bcl2-associated agonist of cell death (Bad, Q61337); Protein kinase C zeta type (Prkcz, A2AD76); cAMP-dependent protein kinase catalytic subunit beta (Prkacb, Q3UTH5); Ribosomal protein S6 kinase alpha-1 (Rps6ka1, P18653); Mitogen-activated protein kinase 1 (Mapk1, Q3V1U6); ETS domain-containing protein Elk-1 (Elk1, Q3V1M9); Rap guanine nucleotide exchange factor 2 (Rapgef2, E9QMD0); Rho guanine nucleotide exchange factor 7 (Arhgef7, Q9ES27); Cell division control protein 42 homolog (Cdc42, Q8BQ51); Mitogen-activated protein kinase kinase kinase 4 (Map3k4, Q6PDG6); Mitogen-activated protein kinase kinase kinase 1 (Map3k1, Q9R256); Inhibitor of nuclear factor kappa-B kinase subunit beta (Ikbkb, Q9R1J6); Adenylate cyclase type 2 (Adcy2, Q80TL1); Inhibitor of nuclear factor kappa-B kinase subunit alpha (Chuk, Q9D2X3); Nuclear factor NF-kappa-B p100 subunit (Nfkb2, Q9WTK5); Guanine nucleotide-binding protein G(T) subunit gamma-T1 (Gngt1, Q9CR01); NF-kappa-B inhibitor alpha (Nfkbia, Q80ZX5); Nuclear factor NF-kappa-B p105 subunit (Nfkb1, Q8C712); Dual specificity mitogen-activated protein kinase kinase 2 (Map2k2, Q9D7B0); Serine/threonine-protein kinase B-raf (Braf, Q3USE9); STE20-like serine/threonine-protein kinase (Slk, O54988); Striated muscle-specific serine/threonine-protein kinase (Speg, Q62407); Ras-related protein Rab-36 (Rab36, Q8CAM5); Phosphatidylinositol 3-kinase catalytic subunit type 3 (Pik3c3, Q6PF93)

## Metabolites
Adenosine; Adenosine triphosphate; Guanosine diphosphate; Guanosine triphosphate; PIP2(16:0/16:0); PIP3(16:0/16:0); Phosphate; Pyrophosphate; cAMP

## Steps
1. Transport: Adenosine [Extracellular Space] => Adenosine [Cytosol]; transporter: Adenosine receptor A2a (Adora2a)
2. Transport: Nuclear factor NF-kappa-B p105 subunit (Nfkb1) [Cytosol] + Nuclear factor NF-kappa-B p100 subunit (Nfkb2) [Cytosol] => Nuclear factor NF-kappa-B p100 subunit (Nfkb2) [Nucleus] + Nuclear factor NF-kappa-B p105 subunit (Nfkb1) [Nucleus]
3. Nuclear factor NF-kappa-B p105 subunit (Nfkb1) + NF-kappa-B inhibitor alpha (Nfkbia) + Nuclear factor NF-kappa-B p100 subunit (Nfkb2) => Nuclear factor NF-kappa-B p105 subunit (Nfkb1) + NF-kappa-B inhibitor alpha (Nfkbia) + Nuclear factor NF-kappa-B p100 subunit (Nfkb2) (the change is not specified); spontaneous; in Cytosol
4. NF-kappa-B inhibitor alpha (Nfkbia) => Phosphate + NF-kappa-B inhibitor alpha (Nfkbia); enzyme: Inhibitor of nuclear factor kappa-B kinase subunit beta (Ikbkb), Inhibitor of nuclear factor kappa-B kinase subunit alpha (Chuk); EC 2.7.11.10; in Cytosol
5. Dual specificity mitogen-activated protein kinase kinase 2 (Map2k2) => Phosphate + Dual specificity mitogen-activated protein kinase kinase 2 (Map2k2); enzyme: Serine/threonine-protein kinase B-raf (Braf), Ras-related protein Rap-1A (Rap1a); in Cytosol
6. Cyclic AMP-responsive element-binding protein 1 (Creb1) => Phosphate + Cyclic AMP-responsive element-binding protein 1 (Creb1); enzyme: cAMP-dependent protein kinase catalytic subunit beta (Prkacb); EC 2.7.11.11; in Cytosol
7. Dual specificity mitogen-activated protein kinase kinase 6 (Map2k6) => Phosphate + Dual specificity mitogen-activated protein kinase kinase 6 (Map2k6); enzyme: Cell division control protein 42 homolog (Cdc42), Serine/threonine-protein kinase PAK 1 (Pak1); EC 2.7.11.1; in Cytosol
8. Mitogen-activated protein kinase 11 (Mapk11) => Phosphate + Mitogen-activated protein kinase 11 (Mapk11); enzyme: Dual specificity mitogen-activated protein kinase kinase 6 (Map2k6); EC 2.7.12.2; in Cytosol
9. Cyclic AMP-dependent transcription factor ATF-2 (Atf2) => Phosphate + Cyclic AMP-dependent transcription factor ATF-2 (Atf2); enzyme: Mitogen-activated protein kinase 11 (Mapk11); EC 2.7.11.24; in Cytosol
10. Mitogen-activated protein kinase kinase kinase 4 (Map3k4) + Cell division control protein 42 homolog (Cdc42) => Mitogen-activated protein kinase kinase kinase 4 (Map3k4) + Cell division control protein 42 homolog (Cdc42) (the change is not specified); spontaneous; in Cytosol
11. Serine/threonine-protein kinase PAK 1 (Pak1) + Cell division control protein 42 homolog (Cdc42) => Serine/threonine-protein kinase PAK 1 (Pak1) + Cell division control protein 42 homolog (Cdc42) (the change is not specified); in Cytosol
12. Cell division control protein 42 homolog (Cdc42) + Guanosine triphosphate => Guanosine diphosphate + Cell division control protein 42 homolog (Cdc42); enzyme: Rho guanine nucleotide exchange factor 7 (Arhgef7); in Cytosol
13. Protein kinase C zeta type (Prkcz) + Cell division control protein 42 homolog (Cdc42) + Partitioning defective 6 homolog alpha (Pard6a) => Protein kinase C zeta type (Prkcz) + Cell division control protein 42 homolog (Cdc42) + Partitioning defective 6 homolog alpha (Pard6a) (the change is not specified); in Cytosol
14. Mitogen-activated protein kinase kinase kinase 1 (Map3k1) => Phosphate + Mitogen-activated protein kinase kinase kinase 1 (Map3k1); enzyme: Cell division control protein 42 homolog (Cdc42), Mitogen-activated protein kinase kinase kinase 4 (Map3k4); EC 2.7.11.25; in Cytosol
15. Dual specificity mitogen-activated protein kinase kinase 7 (Map2k7) => Phosphate + Dual specificity mitogen-activated protein kinase kinase 7 (Map2k7); enzyme: Mitogen-activated protein kinase kinase kinase 1 (Map3k1); EC 2.7.11.25; in Cytosol
16. Mitogen-activated protein kinase 10 (Mapk10) => Phosphate + Mitogen-activated protein kinase 10 (Mapk10); enzyme: Dual specificity mitogen-activated protein kinase kinase 7 (Map2k7); EC 2.7.12.2; in Cytosol
17. Transcription factor AP-1 (Jun) => Phosphate + Transcription factor AP-1 (Jun); enzyme: Mitogen-activated protein kinase 10 (Mapk10); EC 2.7.11.24; in Nucleus
18. Guanosine triphosphate + Ras-related protein Rab-36 (Rab36) => Guanosine diphosphate + Ras-related protein Rab-36 (Rab36); enzyme: Rap guanine nucleotide exchange factor 2 (Rapgef2); in Cell Membrane
19. Phosphatidylinositol 3-kinase catalytic subunit type 3 (Pik3c3) + Ras-related protein Rab-36 (Rab36) => Phosphatidylinositol 3-kinase catalytic subunit type 3 (Pik3c3) + Ras-related protein Rab-36 (Rab36) (the change is not specified); in Cell Membrane
20. Rho guanine nucleotide exchange factor 7 (Arhgef7) => Rho guanine nucleotide exchange factor 7 (Arhgef7) (the change is not specified); enzyme: cAMP-dependent protein kinase catalytic subunit beta (Prkacb); EC 2.7.11.11; in Cell Membrane
21. Serine/threonine-protein kinase B-raf (Braf) => Serine/threonine-protein kinase B-raf (Braf) (the change is not specified); in Cytosol
22. Mitogen-activated protein kinase 1 (Mapk1) => Phosphate + Mitogen-activated protein kinase 1 (Mapk1); enzyme: Dual specificity mitogen-activated protein kinase kinase 2 (Map2k2); EC 2.7.12.2; in Cytosol
23. ETS domain-containing protein Elk-1 (Elk1) => Phosphate + ETS domain-containing protein Elk-1 (Elk1); enzyme: Mitogen-activated protein kinase 1 (Mapk1); EC 2.7.11.24; in Nucleus
24. Ribosomal protein S6 kinase alpha-1 (Rps6ka1) => Phosphate + Ribosomal protein S6 kinase alpha-1 (Rps6ka1); enzyme: Protein kinase C zeta type (Prkcz), Cell division control protein 42 homolog (Cdc42), Partitioning defective 6 homolog alpha (Pard6a); EC 2.7.11.13; in Cytosol
25. Bcl2-associated agonist of cell death (Bad) => Phosphate + Bcl2-associated agonist of cell death (Bad); enzyme: Ribosomal protein S6 kinase alpha-1 (Rps6ka1); EC 2.7.11.1; in Cytosol
26. Inhibitor of nuclear factor kappa-B kinase subunit beta (Ikbkb) + Inhibitor of nuclear factor kappa-B kinase subunit alpha (Chuk) => Inhibitor of nuclear factor kappa-B kinase subunit beta (Ikbkb) + Phosphate + Inhibitor of nuclear factor kappa-B kinase subunit alpha (Chuk); enzyme: Striated muscle-specific serine/threonine-protein kinase (Speg); EC 2.7.11.1; in Cell Membrane
27. Adenosine triphosphate => Pyrophosphate + cAMP; enzyme: Adenylate cyclase type 2 (Adcy2); EC 4.6.1.1; in Cytosol
28. cAMP => cAMP-dependent protein kinase catalytic subunit beta (Prkacb) + cAMP; enzyme: cAMP-dependent protein kinase catalytic subunit beta (Prkacb); EC 2.7.11.11; in Cytosol
29. Ras-related protein Rap-1A (Rap1a) + Rap guanine nucleotide exchange factor 3 (Rapgef3) + cAMP + Guanosine triphosphate => Ras-related protein Rap-1A (Rap1a) + Guanosine diphosphate; enzyme: Rap guanine nucleotide exchange factor 3 (Rapgef3); in Cytosol
30. Rap guanine nucleotide exchange factor 2 (Rapgef2) + cAMP => Rap guanine nucleotide exchange factor 2 (Rapgef2); spontaneous; in Cytosol
31. Adenosine receptor A2a (Adora2a) + Guanosine triphosphate => Guanosine diphosphate + Unknown + Guanine nucleotide-binding protein gamma-beta (Gngt1, Gnb1) + Adenosine receptor A2a (Adora2a); enzyme: Guanine nucleotide-binding protein alpha-beta-gamma (Gngt1, Gnas, Gnb1); in Cytosol
32. PIP2(16:0/16:0) => PIP3(16:0/16:0); enzyme: Ras-related protein Rab-36 (Rab36), Phosphatidylinositol 3-kinase catalytic subunit type 3 (Pik3c3); in Cell Membrane
33. PIP3(16:0/16:0) => PIP3(16:0/16:0) (the change is not specified); in Cytosol
34. PIP3(16:0/16:0) + STE20-like serine/threonine-protein kinase (Slk) => PIP3(16:0/16:0) + STE20-like serine/threonine-protein kinase (Slk) (the change is not specified)
35. Striated muscle-specific serine/threonine-protein kinase (Speg) + PIP3(16:0/16:0) => Striated muscle-specific serine/threonine-protein kinase (Speg) + PIP3(16:0/16:0) (the change is not specified); spontaneous; in Cell Membrane
36. Striated muscle-specific serine/threonine-protein kinase (Speg) + PIP3(16:0/16:0) => Phosphate + Striated muscle-specific serine/threonine-protein kinase (Speg) + PIP3(16:0/16:0); enzyme: STE20-like serine/threonine-protein kinase (Slk); EC 2.7.11.1; in Cell Membrane

## Linked pathways
Coronary Artery Vasodilation in the heart via cAMP; Apoptosis via Bcl2-associated agonist of cell death; Regulation of glutamate and Dopamine release in the brain via cAMP